Lipoprotein biosynthesis (N-acyl transfer) in Moorena producens 3L

Class: Protein modification. Proteins placed by automatic annotation (unreviewed entries).

Member: apolipoprotein N-acyltransferase (EC 2.3.1.269). Genes: lnt (LYNGBM3L_10210, F4XKF9)
  N-terminal S-1,2-diacyl-sn-glyceryl-L-cysteinyl-[lipoprotein] + a glycerophospholipid = N-acyl-S-1,2-diacyl-sn-glyceryl-L-cysteinyl-[lipoprotein] + a 2-acyl-sn-glycero-3-phospholipid + H(+) [RHEA:48228]
